3-deoxy-D-manno-octulosonate biosynthesis in Entomomonas moraniae

Class: Carbohydrate biosynthesis. Proteins placed by automatic annotation (unreviewed entries).

Sub-pathway: 3-deoxy-D-manno-octulosonate from D-ribulose 5-phosphate
Step 2 of 3: 3-deoxy-8-phosphooctulonate synthase (EC 2.5.1.55). Genes: kdsA (DM558_13090, A0A451EPC3)
  D-arabinose 5-phosphate + phosphoenolpyruvate + H2O = 3-deoxy-alpha-D-manno-2-octulosonate-8-phosphate + phosphate [RHEA:14053]
